A KEGG organism pathway
Organism: Brevundimonas goettingensis (Prokaryotes > Bacteria > Alphaproteobacteria > Brevundimonas)
The steps and any description are KEGG's general ones. This genome's genes are matched to them by orthology.

[Genes]
* secY (IFJ75_02060): preprotein translocase subunit SecY [K03076]
* secE (IFJ75_05945): preprotein translocase subunit SecE [K03073]
* secG (IFJ75_06855): preprotein translocase subunit SecG [K03075]
* secD (IFJ75_10700): protein translocase subunit SecD [K03072]
* secF (IFJ75_10695): protein translocase subunit SecF [K03074]
* yajC (IFJ75_10705): preprotein translocase subunit YajC [K03210]
* yidC (IFJ75_18740): membrane protein insertase YidC [K03217]
* secB (IFJ75_17155): protein-export chaperone SecB [K03071]
* ffh (IFJ75_18800): signal recognition particle protein [K03106; EC 3.6.5.4]
* ffs (IFJ75_14755): signal recognition particle sRNA small type [K01983]
* ftsY (IFJ75_17425): signal recognition particle-docking protein FtsY [K03110]
* IFJ75_07140: twin-arginine translocase TatA/TatE family subunit [K03116]
* tatB (IFJ75_07135): twin-arginine translocase subunit TatB [K03117]
* tatC (IFJ75_07130): twin-arginine translocase subunit TatC [K03118]
* lepB (IFJ75_06385): signal peptidase I [K03100; EC 3.4.21.89]
* lepB (IFJ75_14710): signal peptidase I [K03100; EC 3.4.21.89]
* lspA (IFJ75_04125): signal peptidase II [K03101; EC 3.4.23.36]
* lspA (IFJ75_14495): signal peptidase II [K03101; EC 3.4.23.36]

This pathway is Protein export - Brevundimonas goettingensis.
KEGG pathway bgoe03060
Class: Genetic Information Processing > Folding, sorting and degradation
